Membrane bioenergetics in Paenibacillus pinihumi DSM 23905 JCM 16419
Subsystem of EMBL GEMs Paenibacillus pinihumi DSM 23905 JCM 16419, a genome-scale metabolic model of Paenibacillus pinihumi DSM 23905 JCM 16419. It holds 3 reactions and 3 genes.
The model file names no subsystems; reactions are grouped by the subsystem or pathway that their identifiers have in BiGG, VMH, KEGG or MetaCyc, so a group may be only a fragment of its pathway.

1. FMN reductase  NADPH dependent (FMNRy)
   FMN + H+ + NADPH -> NADP+ + Flavin mononucleotide reduced  (cytosol)

2. Menaquinol oxidase  71 protons (CYTB_B2)
   2 H+ [cytosol] + 0.5 O2 [cytosol] + Menaquinol 7 [cytosol] -> H2O [cytosol] + 2 H+ [extracellular space] + Menaquinone 7 [cytosol]

3. NADH dehydrogenase  Menaquinone 7  no proton (NADH4)
   H+ + NADH + Menaquinone 7 -> NAD+ + Menaquinol 7  (cytosol)
   Genes: WP_028559145.1 or WP_028559839.1 or WP_028560865.1

Genes: WP_028559145.1, WP_028559839.1, WP_028560865.1